BCL2L1
Organism: Homo sapiens
Evidence: text mining, prediction, high-throughput screens or automatic expansion of pathway diagrams; not curated as such by hand
Identifier: Q07817
Protein name: Bcl-2-like protein 1

Text-mined or predicted regulation:
- MST1 (Hepatocyte growth factor-like protein) acts on BCL2L1 [REACH, RLIMS-P, Sparser; PMID 24813943, 27218122, 28101515, 29766810]
- STK4 (Serine/threonine-protein kinase 4) acts on BCL2L1 [Sparser; PMID 27218122, 28101515, 29766810]
- CCNB1 (G2/mitotic-specific cyclin-B1) acts on BCL2L1 [Sparser; PMID 31936510]
- NKX3-1 (Homeobox protein Nkx-3.1) induces transcription of BCL2L1 [ExTRI; PMID 11450946, 16214938, 16316993, 19439449, 21354697, 22869582, 23677993]
- MYC (Myc proto-oncogene protein) represses transcription of BCL2L1 [ExTRI, GEREDB; PMID 14517295, 16316993, 17331788, 18802399]
- GATA4 (Transcription factor GATA-4) induces transcription of BCL2L1 [ExTRI, GEREDB; PMID 12468531, 15100413, 17272823]
- POU4F1 (POU domain, class 4, transcription factor 1) induces transcription of BCL2L1 [ExTRI; PMID 11713302, 12431761, 12432261]
- IRF8 (Interferon regulatory factor 8) induces transcription of BCL2L1 [ExTRI, GEREDB; PMID 10430629, 23677993]
- RUNX1 (Runt-related transcription factor 1) induces transcription of BCL2L1 [ExTRI, PAZAR, DoRothEA confidence D; PMID 21980434, 23770046]
- WT1 (Wilms tumor protein) induces transcription of BCL2L1 [ExTRI, GEREDB; PMID 16912181, 22898820]
- EGR3 (Early growth response protein 3) induces transcription of BCL2L1 [GEREDB; PMID 15210792]
- ENO1 (Alpha-enolase) induces transcription of BCL2L1 [ExTRI; PMID 11973636]
- ESR1 (Estrogen receptor) induces transcription of BCL2L1 [ExTRI, PAZAR, DoRothEA confidence D; PMID 11713584]
- EWSR1 (RNA-binding protein EWS) induces transcription of BCL2L1 [ExTRI; PMID 12432261]
- FLI1 (Friend leukemia integration 1 transcription factor) induces transcription of BCL2L1 [ExTRI; PMID 12432261]
- GATA3 (Trans-acting T-cell-specific transcription factor GATA-3) induces transcription of BCL2L1 [GEREDB, JASPAR, PAZAR, DoRothEA confidence C; PMID 20499358]
- GFI1B (Zinc finger protein Gfi-1b) induces transcription of BCL2L1 [ExTRI; PMID 17420275]
- ID2 (DNA-binding protein inhibitor ID-2) induces transcription of BCL2L1 [ExTRI; PMID 17989064]
- IRF2 (Interferon regulatory factor 2) induces transcription of BCL2L1 [ExTRI, ReMap, DoRothEA confidence D; PMID 18207304]
- KLF11 (Krueppel-like factor 11) induces transcription of BCL2L1 [ExTRI; PMID 17308981]
- KLF6 (Krueppel-like factor 6) represses transcription of BCL2L1 [GEREDB; PMID 17347668]
- MYOD1 (Myoblast determination protein 1) induces transcription of BCL2L1 [ExTRI; PMID 20956382]
- NFE2L2 (Nuclear factor erythroid 2-related factor 2) induces transcription of BCL2L1 [ExTRI; PMID 23275004]
- NFIL3 (Nuclear factor interleukin-3-regulated protein) represses transcription of BCL2L1 [GEREDB; PMID 10082541]
- PKNOX1 (Homeobox protein PKNOX1) induces transcription of BCL2L1 [GEREDB; PMID 19103748]
- PPARD (Peroxisome proliferator-activated receptor delta) induces transcription of BCL2L1 [GEREDB; PMID 18566335]
- RELB (Transcription factor RelB) induces transcription of BCL2L1 [ExTRI; PMID 11992002]
- RORC (Nuclear receptor ROR-gamma) induces transcription of BCL2L1 [GEREDB; PMID 17341189]
- SMAD1 (SMAD family member 1) induces transcription of BCL2L1 [GEREDB; PMID 11408477]
- SOX6 (Transcription factor SOX-6) induces transcription of BCL2L1 [GEREDB; PMID 20711497]
- SP1 (Transcription factor Sp1) induces transcription of BCL2L1 [ExTRI; PMID 21184768]
- SPI1 (Transcription factor PU.1) induces transcription of BCL2L1 [ExTRI, PAZAR, DoRothEA confidence D; PMID 11278399]
- SSRP1 (FACT complex subunit SSRP1) induces transcription of BCL2L1 [ExTRI; PMID 21980434]
- TFAM (Transcription factor A, mitochondrial) induces transcription of BCL2L1 [ExTRI; PMID 22098591]
- Transcription factors without a cited paper, each regulates transcription of BCL2L1: CEBPA, E2F1, E2F4, EGR1, GATA2, MITF, PRDM14, SOX2, TAL1, TFAP2C [PAZAR, DoRothEA confidence D]; CEBPZ, ELK1, HMGN3, IRF3, TGIF2, ZNF384 [ReMap, DoRothEA confidence D]; CTCF, FOXA1, HNF4A [ENCODE-proximal, PAZAR, DoRothEA confidence D]; EP300, FOXA2, HNF4G, RAD21, RXRA, SMC3, TCF4 [ENCODE-proximal]; SMAD3 [RegNetwork, TRED, DoRothEA confidence D]
- Phosphorylation at Ser14 by MST1 [REACH, RLIMS-P, Sparser; PMID 24813943, 27218122, 28101515, 29766810]; STK4 [Sparser; PMID 27218122, 28101515, 29766810]
- Phosphorylation at Ser62 by MTOR [Sparser; PMID 23332779, 31921637]; CASP9 [REACH; PMID 29242808]; CCNB1 [Sparser; PMID 31936510]
- Phosphorylation at Ser72 by CDK2 [RLIMS-P; PMID 27226901]